A KEGG organism pathway
Organism: Ruminiclostridium herbifermentans (Prokaryotes > Bacteria > Clostridia > Ruminiclostridium)
Projected from a reference pathway through KEGG orthologs, so not all of it need apply to this organism.

Reactions:
  Phenol => 4-Hydroxybenzoate. 4-Hydroxybenzoate <=> Phenol + CO2 (R01238, EC 4.1.1.61). Catalysed by flavin prenyltransferase: EHE19_015415.
  Gallate => 1,2,3-Trihydroxybenzene. Gallate <=> 1,2,3-Trihydroxybenzene + CO2 (R03247, EC 4.1.1.59). Catalysed by gallate decarboxylase subunit C: EHE19_015440; gallate decarboxylase subunit D: EHE19_015420.

Name of this pathway: Aminobenzoate degradation - Ruminiclostridium herbifermentans
KEGG pathway rher00627
Class: Metabolism > Xenobiotics biodegradation and metabolism
